Organism: Acer truncatum
Source: MapMan bin assignment (PLAZA 5.0)

Genes assigned to this bin (4):
Atru.chr10.1949, Atru.chr3.550, Atru.chr7.1355, Atru.chr7.1356

MapMan bin: Solute transport > carrier-mediated transport > MFS superfamily > SP family > polyol/monosaccharide transporter (PLT)
Identifier: 24.2.2.1.7
Parent bin: Solute transport > carrier-mediated transport > MFS superfamily > SP family
